Organism: Triticum dicoccoides
Source: MapMan bin assignment (PLAZA 5.0)

Genes assigned to this bin (9):
TRIDC3BG016790, TRIDC4BG033660, LOC119367187, TRIDC3AG012480, LOC119367123, LOC119358890, TRIDC2BG084540, LOC119367204, LOC119358891

MapMan bin: Carbohydrate metabolism > fermentation > acetic acid biosynthesis > pyruvate decarboxylase (PDC)
Identifier: 3.11.1.1
Parent bin: Carbohydrate metabolism > fermentation > acetic acid biosynthesis
